Regulon: AALP_AA5G009000 targets
Species: Arabis alpina
Database: PlantRegMap
Method: promoter scan with the factor's binding motif, no further support

Genes with the motif in their promoter (1223):
AALP_AA4G043100, AALP_AA3G282600, AALP_AA6G228000, AALP_AA8G116200, AALP_AA7G153100, AALP_AA7G073700, AALP_AA5G055200, AALP_AA3G135200, AALP_AA7G014900, AALP_AA3G120000, AALP_AA1G119200, AALP_AA5G134100, AALP_AA2G198000, AALP_AA5G203300, AALP_AA1G190500, AALP_AA7G218800, AALP_AA6G167600, AALP_AAs63807U000100, AALP_AA4G243400, AALP_AA8G050800, AALP_AA5G032800, AALP_AA1G054600, AALP_AA5G086700, AALP_AA6G329800, AALP_AA3G061700,
AALP_AA7G182400, AALP_AA3G196600, AALP_AA2G213300, AALP_AA5G217900, AALP_AA7G163500, AALP_AA3G287600, AALP_AA5G081800, AALP_AAs50448U000400, AALP_AA4G014000, AALP_AAs39947U000200, AALP_AA8G161900, AALP_AA5G085800, AALP_AA6G126900, AALP_AA3G063600, AALP_AA3G161600, AALP_AA2G055100, AALP_AA6G344300, AALP_AA4G042700, AALP_AA7G257100, AALP_AA8G306300, AALP_AA1G304100, AALP_AA1G297500, AALP_AA6G080200, AALP_AA7G230400, AALP_AA5G264300,
AALP_AA7G277600, AALP_AA3G301900, AALP_AA8G505800, AALP_AA8G338800, AALP_AA1G122400, AALP_AA7G214800, AALP_AA7G038000, AALP_AA1G281700, AALP_AA1G114200, AALP_AA2G080800, AALP_AA1G172500, AALP_AA6G052200, AALP_AA3G015400, AALP_AA3G028300, AALP_AA6G263000, AALP_AA4G199500, AALP_AA1G136100, AALP_AA8G485700, AALP_AA2G189200, AALP_AA2G170200, AALP_AA4G195100, AALP_AA2G000400, AALP_AA6G328700, AALP_AA8G295100, AALP_AA3G018600,
AALP_AA3G334100, AALP_AA4G064400, AALP_AA4G144600, AALP_AA4G187200, AALP_AA7G174100, AALP_AA6G217100, AALP_AA8G050100, AALP_AA7G202000, AALP_AA3G017400, AALP_AA5G197900, AALP_AA6G295800, AALP_AA6G244600, AALP_AA7G028100, AALP_AA6G012100, AALP_AA6G291200, AALP_AA3G361300, AALP_AA1G166600, AALP_AA8G034500, AALP_AA4G190100, AALP_AA3G053300, AALP_AA5G231800, AALP_AA6G122500, AALP_AA1G128800, AALP_AA2G066800, AALP_AA3G074300,
AALP_AA7G018700, AALP_AA5G009100, AALP_AA1G005900, AALP_AAs60811U000100, AALP_AA1G061500, AALP_AA4G043800, AALP_AA6G228900, AALP_AA5G110000, AALP_AAs68017U000200, AALP_AAs66747U000800, AALP_AA2G082200, AALP_AA8G303600, AALP_AA5G243900, AALP_AA8G101600, AALP_AA3G219500, AALP_AA2G122000, AALP_AA8G286300, AALP_AA1G134300, AALP_AA6G042200, AALP_AAs45452U000200, AALP_AA7G243600, AALP_AA2G157400, AALP_AA1G028400, AALP_AA8G482000, AALP_AA3G277500,
AALP_AA3G233500, AALP_AA8G173700, AALP_AA4G106600, AALP_AA7G158100, AALP_AA1G148700, AALP_AA7G210800, AALP_AA7G216100, AALP_AA4G218800, AALP_AA6G098000, AALP_AA1G227100, AALP_AA3G171400, AALP_AA4G134700, AALP_AA5G195500, AALP_AA1G344900, AALP_AA3G096700, AALP_AA2G078900, AALP_AAs55729U000100, AALP_AA8G016500, AALP_AA8G250300, AALP_AA8G451600, AALP_AA6G244300, AALP_AAs50606U000200, AALP_AA2G033600, AALP_AA6G102500, AALP_AA5G207200,
AALP_AA8G201000, AALP_AA3G256000, AALP_AA6G333800, AALP_AA1G157900, AALP_AA8G352400, AALP_AA6G321100, AALP_AA8G354600, AALP_AA7G212700, AALP_AA2G144900, AALP_AA3G010500, AALP_AA5G123500, AALP_AA1G333700, AALP_AA5G206800, AALP_AA3G032200, AALP_AA2G033100, AALP_AAs49431U000100, AALP_AA5G097200, AALP_AA5G097000, AALP_AA1G139600, AALP_AA4G104900, AALP_AA2G185500, AALP_AA7G128700, AALP_AA6G071800, AALP_AA4G235200, AALP_AA4G268900,
AALP_AA3G337000, AALP_AA2G247700, AALP_AA1G226900, AALP_AA1G053500, AALP_AAs46367U000400, AALP_AA6G164200, AALP_AAs68745U000300, AALP_AA6G277000, AALP_AAs50780U000100, AALP_AA1G004700, AALP_AA8G364900, AALP_AA1G207000, AALP_AA2G081500, AALP_AA5G280800, AALP_AA1G305600, AALP_AA7G106500, AALP_AA4G158700, AALP_AA3G244500, AALP_AA3G284800, AALP_AA8G429200, AALP_AA7G221300, AALP_AA3G032900, AALP_AAs40498U000100, AALP_AA6G262400, AALP_AA2G119900,
AALP_AA8G086300, AALP_AA3G174600, AALP_AA4G201700, AALP_AA4G097000, AALP_AA6G011400, AALP_AA8G028600, AALP_AA8G465400, AALP_AA5G101700, AALP_AA8G379400, AALP_AA6G072300, AALP_AA4G134300, AALP_AA3G182100, AALP_AA3G061300, AALP_AA7G198100, AALP_AA7G174900, AALP_AA2G160900, AALP_AA7G042500, AALP_AA7G025800, AALP_AA7G245400, AALP_AA4G150600, AALP_AA3G128200, AALP_AA5G196700, AALP_AA8G155400, AALP_AA1G214500, AALP_AA5G185100,
AALP_AA4G104500, AALP_AA7G064600, AALP_AA8G074000, AALP_AA4G082300, AALP_AA2G059800, AALP_AA8G089500, AALP_AA8G072400, AALP_AA5G247600, AALP_AA5G031000, AALP_AA8G378900, AALP_AA4G231300, AALP_AA6G066900, AALP_AA3G150700, AALP_AA8G230300, AALP_AA1G227200, AALP_AA3G040000, AALP_AA8G425800, AALP_AA3G262200, AALP_AA3G160500, AALP_AA8G333400, AALP_AA4G235100, AALP_AA7G212800, AALP_AA8G009500, AALP_AA3G229700, AALP_AA2G074100,
AALP_AAs49362U000200, AALP_AA1G152000, AALP_AA3G088400, AALP_AA8G422600, AALP_AA3G375600, AALP_AA8G277400, AALP_AA8G195000, AALP_AA8G220000, AALP_AA8G252400, AALP_AA6G139100, AALP_AA4G230000, AALP_AA5G196100, AALP_AA7G099700, AALP_AA2G126500, AALP_AA4G119000, AALP_AAs60866U000200, AALP_AA6G196600, AALP_AA2G187300, AALP_AA6G145400, AALP_AA1G044900, AALP_AA6G153700, AALP_AA2G046300, AALP_AA2G225000, AALP_AAs55205U000100, AALP_AA8G167300,
AALP_AA7G209500, AALP_AA8G219400, AALP_AA5G173700, AALP_AA1G022000, AALP_AA3G046000, AALP_AA5G102200, AALP_AA5G098900, AALP_AA6G007000, AALP_AA5G250100, AALP_AA4G075800, AALP_AA3G053800, AALP_AA1G092700, AALP_AA3G377000, AALP_AA8G360300, AALP_AA8G381300, AALP_AAs63262U000100, AALP_AA8G311000, AALP_AA2G074300, AALP_AA3G197100, AALP_AA8G242600, AALP_AA8G316300, AALP_AAs59531U000300, AALP_AA2G041300, AALP_AA2G155000, AALP_AA6G187000,
AALP_AAs43016U000200, AALP_AA6G212100, AALP_AA6G090300, AALP_AA1G332900, AALP_AA4G259000, AALP_AA7G220300, AALP_AA8G072900, AALP_AA6G314400, AALP_AA1G301600, AALP_AA5G043900, AALP_AA5G139900, AALP_AA7G211500, AALP_AA8G017100, AALP_AA8G061400, AALP_AA8G182000, AALP_AA6G267500, AALP_AA8G412400, AALP_AA4G269600, AALP_AA5G161100, AALP_AA3G244000, AALP_AA5G071800, AALP_AA1G261100, AALP_AA8G449200, AALP_AA8G018400, AALP_AA2G131600,
AALP_AA6G128300, AALP_AA8G371200, AALP_AA2G218000, AALP_AA3G163200, AALP_AA4G070800, AALP_AA3G315200, AALP_AA1G295500, AALP_AAs39041U000200, AALP_AA3G059500, AALP_AA3G242600, AALP_AA2G243700, AALP_AA6G052900, AALP_AA2G216500, AALP_AA7G111200, AALP_AA3G271700, AALP_AA8G006700, AALP_AA6G057900, AALP_AA8G301000, AALP_AA7G276200, AALP_AA1G309800, AALP_AA2G034600, AALP_AA8G258500, AALP_AA7G239700, AALP_AA6G248700, AALP_AAs66006U000100,
AALP_AA5G171600, AALP_AA3G068000, AALP_AA5G202100, AALP_AA4G031100, AALP_AA4G044200, AALP_AA5G277400, AALP_AA3G012100, AALP_AA7G105500, AALP_AAs59055U000100, AALP_AA6G011700, AALP_AA6G034900, AALP_AA1G074700, AALP_AA1G224300, AALP_AA8G050700, AALP_AA6G168000, AALP_AA4G073200, AALP_AA8G466800, AALP_AAs74350U000300, AALP_AAs60001U000200, AALP_AA3G236000, AALP_AA4G129400, AALP_AA8G229300, AALP_AA1G290200, AALP_AAs57408U000100, AALP_AA6G242600,
AALP_AA6G035000, AALP_AA5G210500, AALP_AA3G235400, AALP_AA4G115400, AALP_AA2G169500, AALP_AAs44920U000200, AALP_AA2G187600, AALP_AA5G146800, AALP_AA6G208200, AALP_AA4G144900, AALP_AA8G321200, AALP_AA3G291500, AALP_AA1G309500, AALP_AA6G158200, AALP_AA1G265400, AALP_AA1G260700, AALP_AA3G272100, AALP_AA2G100100, AALP_AA7G079700, AALP_AA4G155400, AALP_AA3G012000, AALP_AA1G268000, AALP_AA4G259800, AALP_AA3G229200, AALP_AA7G216000,
AALP_AA5G223300, AALP_AA1G056600, AALP_AA3G126900, AALP_AA8G376900, AALP_AA3G187100, AALP_AA8G483000, AALP_AA3G169200, AALP_AA2G111000, AALP_AA4G027700, AALP_AA6G292200, AALP_AA3G324500, AALP_AA7G055400, AALP_AAs74635U001000, AALP_AA4G093000, AALP_AA8G321000, AALP_AA6G189400, AALP_AA3G295900, AALP_AA3G059100, AALP_AA4G067200, AALP_AAs58848U000200, AALP_AA1G108200, AALP_AA1G345000, AALP_AA8G159100, AALP_AA8G089700, AALP_AAs46545U000100,
AALP_AA3G133700, AALP_AA5G121300, AALP_AA4G170400, AALP_AA7G115400, AALP_AA6G240300, AALP_AA2G103100, AALP_AA2G193900, AALP_AA6G284900, AALP_AA4G028200, AALP_AA1G202300, AALP_AA5G190600, AALP_AA7G280000, AALP_AA1G159800, AALP_AAs49591U000400, AALP_AA4G208300, AALP_AAs61551U000600, AALP_AA1G023800, AALP_AA4G008000, AALP_AA6G008500, AALP_AA1G252300, AALP_AA6G137600, AALP_AA4G062100, AALP_AA1G228700, AALP_AA8G133300, AALP_AA6G146500,
AALP_AA7G265800, AALP_AAs50386U000200, AALP_AA3G305000, AALP_AA1G114800, AALP_AA6G013900, AALP_AA3G257300, AALP_AA8G023300, AALP_AA3G012500, AALP_AA5G152500, AALP_AA2G155100, AALP_AA8G009100, AALP_AA6G246500, AALP_AA2G091000, AALP_AA8G224600, AALP_AA1G279900, AALP_AA6G165200, AALP_AA1G252200, AALP_AA8G372900, AALP_AA1G128400, AALP_AA7G155600, AALP_AA4G256600, AALP_AA8G134400, AALP_AA6G180700, AALP_AA4G114900, AALP_AA3G266400,
AALP_AA7G211200, AALP_AA5G138800, AALP_AA4G028300, AALP_AA1G079100, AALP_AA4G250900, AALP_AA6G327000, AALP_AA7G097700, AALP_AA1G073400, AALP_AA8G197400, AALP_AA1G131900, AALP_AA2G160700, AALP_AA5G184400, AALP_AA5G156000, AALP_AA2G119000, AALP_AA6G304600, AALP_AA7G085500, AALP_AA1G341400, AALP_AA8G225300, AALP_AA8G276500, AALP_AA7G022800, AALP_AA8G208000, AALP_AA2G008600, AALP_AA1G094300, AALP_AA1G022200, AALP_AA6G042600,
AALP_AA1G006100, AALP_AA5G219600, AALP_AA8G474100, AALP_AA4G200900, AALP_AA3G013300, AALP_AA7G268600, AALP_AA3G321100, AALP_AA7G041000, AALP_AA1G116200, AALP_AA5G098500, AALP_AA3G018700, AALP_AA8G223700, AALP_AA8G459100, AALP_AA4G062800, AALP_AA3G089100, AALP_AA7G210200, AALP_AA8G219500, AALP_AA7G076100, AALP_AA8G485600, AALP_AA6G212700, AALP_AA4G062700, AALP_AA1G324200, AALP_AA5G272200, AALP_AA4G065800, AALP_AA4G146800,
AALP_AA4G187100, AALP_AA1G303800, AALP_AA2G240600, AALP_AAs49292U000100, AALP_AA6G003800, AALP_AA7G185000, AALP_AA5G219700, AALP_AA1G116400, AALP_AA3G006100, AALP_AA7G159600, AALP_AA5G126900, AALP_AA7G041100, AALP_AA7G113800, AALP_AA6G192300, AALP_AA3G163100, AALP_AA3G345700, AALP_AA4G017600, AALP_AA7G109500, AALP_AA3G344700, AALP_AA8G301500, AALP_AA5G214500, AALP_AA8G395000, AALP_AA1G344600, AALP_AA8G430500, AALP_AA5G117100,
AALP_AA7G237500, AALP_AA4G231200, AALP_AA2G070100, AALP_AA2G263000, AALP_AA8G142300, AALP_AA4G207000, AALP_AA5G033900, AALP_AA6G305500, AALP_AA5G022200, AALP_AA1G318100, AALP_AA2G192100, AALP_AA5G165400, AALP_AA8G469400, AALP_AA3G084200, AALP_AA6G236700, AALP_AA1G020800, AALP_AA5G103700, AALP_AA4G222600, AALP_AA1G243900, AALP_AA8G216100, AALP_AA2G203700, AALP_AA6G030400, AALP_AA8G021000, AALP_AA4G067900, AALP_AA8G004600,
AALP_AA3G201100, AALP_AA6G196500, AALP_AA7G076300, AALP_AAs66242U000100, AALP_AA5G012000, AALP_AA3G062200, AALP_AA8G415500, AALP_AAs56218U000100, AALP_AAs71000U000100, AALP_AA3G271500, AALP_AA1G329600, AALP_AA7G223300, AALP_AAs70859U000300, AALP_AA6G036500, AALP_AA2G126900, AALP_AA8G194200, AALP_AA5G127800, AALP_AA2G255300, AALP_AA2G084400, AALP_AA8G290700, AALP_AA5G070900, AALP_AA7G259900, AALP_AAs49008U000200, AALP_AA8G279100, AALP_AA4G069500,
AALP_AA1G186600, AALP_AA6G156000, AALP_AA1G070100, AALP_AA3G048100, AALP_AA8G443700, AALP_AA6G078300, AALP_AAs56467U000200, AALP_AA8G374200, AALP_AA1G241300, AALP_AA8G512100, AALP_AA3G278100, AALP_AA3G140000, AALP_AA3G220800, AALP_AA6G281400, AALP_AA4G039900, AALP_AA6G052500, AALP_AA7G009900, AALP_AA4G154400, AALP_AA5G084800, AALP_AA8G064200, AALP_AA2G215500, AALP_AA7G222400, AALP_AA5G075100, AALP_AA6G279200, AALP_AA8G125400,
AALP_AA8G139700, AALP_AA8G491500, AALP_AA7G023800, AALP_AA4G182000, AALP_AA2G035900, AALP_AA3G202300, AALP_AA3G306600, AALP_AA6G233100, AALP_AA5G284000, AALP_AA8G241300, AALP_AA3G324200, AALP_AA3G316800, AALP_AA3G205900, AALP_AA2G160800, AALP_AA4G048300, AALP_AA8G034200, AALP_AAs49758U000300, AALP_AA6G159700, AALP_AA2G151900, AALP_AA8G287800, AALP_AA6G064900, AALP_AA3G208000, AALP_AAs68662U000100, AALP_AA6G149400, AALP_AA1G157800,
AALP_AA7G194400, AALP_AA6G153000, AALP_AA2G117700, AALP_AA5G195600, AALP_AA8G030400, AALP_AA7G197500, AALP_AA2G147900, AALP_AA6G164700, AALP_AA3G320500, AALP_AA3G158200, AALP_AAs44839U000100, AALP_AA2G074000, AALP_AA5G233000, AALP_AA2G169200, AALP_AA1G306600, AALP_AA8G287200, AALP_AA3G132200, AALP_AA6G119400, AALP_AA5G264400, AALP_AA1G139800, AALP_AA3G188400, AALP_AA3G011700, AALP_AA7G236900, AALP_AA7G099900, AALP_AA5G188500,
AALP_AA8G351200, AALP_AA8G460300, AALP_AA1G243600, AALP_AA2G033000, AALP_AA4G191000, AALP_AAs60715U000500, AALP_AAs42021U000100, AALP_AA3G121000, AALP_AA4G270800, AALP_AA7G057800, AALP_AAs67262U000300, AALP_AA6G159000, AALP_AA8G283500, AALP_AA8G383300, AALP_AA1G126900, AALP_AA2G029900, AALP_AA2G149600, AALP_AA7G019700, AALP_AA6G029700, AALP_AA2G091700, AALP_AAs55566U000100, AALP_AA1G028900, AALP_AA3G123800, AALP_AA3G117300, AALP_AA7G024100,
AALP_AA4G025100, AALP_AAs74122U000200, AALP_AA4G093600, AALP_AA8G487600, AALP_AA5G216100, AALP_AA5G154700, AALP_AA8G065600, AALP_AA4G262400, AALP_AA7G208000, AALP_AA7G241000, AALP_AA5G245100, AALP_AAs45999U000900, AALP_AA7G279400, AALP_AA5G089000, AALP_AAs68689U000100, AALP_AA3G192100, AALP_AA1G145600, AALP_AAs70579U000100, AALP_AA8G397800, AALP_AA8G477600, AALP_AA2G164800, AALP_AA7G185800, AALP_AA8G092500, AALP_AAs67487U000400, AALP_AA8G127800,
AALP_AA5G081200, AALP_AA5G022400, AALP_AA1G093600, AALP_AA1G111000, AALP_AA8G002300, AALP_AAs63180U000500, AALP_AA2G064400, AALP_AA3G097800, AALP_AAs51321U001000, AALP_AA3G365900, AALP_AA3G375800, AALP_AA4G116000, AALP_AA8G271400, AALP_AA8G249200, AALP_AA2G214400, AALP_AA6G061800, AALP_AA8G364100, AALP_AA4G109100, AALP_AA6G295100, AALP_AA4G236200, AALP_AA1G141800, AALP_AA8G260800, AALP_AAs50665U000900, AALP_AA4G098000, AALP_AA2G250300,
AALP_AA1G279400, AALP_AA4G185800, AALP_AA3G373200, AALP_AA6G113200, AALP_AA6G067800, AALP_AA5G060100, AALP_AA5G202000, AALP_AA8G170700, AALP_AA6G316000, AALP_AA8G047400, AALP_AA6G202800, AALP_AAs75074U000100, AALP_AA8G199100, AALP_AA4G192600, AALP_AA6G343400, AALP_AA2G105800, AALP_AA2G157900, AALP_AA1G206200, AALP_AA6G346000, AALP_AA8G370800, AALP_AA8G044100, AALP_AA3G231700, AALP_AA6G183100, AALP_AA2G125700, AALP_AA3G051600,
AALP_AAs72921U000200, AALP_AA7G217500, AALP_AA6G207100, AALP_AA4G110600, AALP_AA7G242600, AALP_AA4G175500, AALP_AA2G203200, AALP_AA5G028000, AALP_AA3G366400, AALP_AA3G087700, AALP_AA5G127600, AALP_AAs67435U000300, AALP_AA2G039300, AALP_AA3G092600, AALP_AA6G063600, AALP_AA6G208100, AALP_AA8G404100, AALP_AA5G092100, AALP_AA7G131300, AALP_AA5G007900, AALP_AA1G315600, AALP_AA8G100100, AALP_AA8G271700, AALP_AA1G155800, AALP_AA1G264800,
AALP_AA3G187600, AALP_AA5G191200, AALP_AA3G089200, AALP_AA2G026600, AALP_AA4G113700, AALP_AA1G217000, AALP_AA5G086000, AALP_AA7G003400, AALP_AAs53525U000100, AALP_AA5G252800, AALP_AA3G362100, AALP_AA8G048200, AALP_AA1G227600, AALP_AA8G326700, AALP_AA1G319600, AALP_AA8G301900, AALP_AA8G304900, AALP_AA3G091000, AALP_AA1G231500, AALP_AA3G153400, AALP_AA6G310400, AALP_AA6G212600, AALP_AA8G455500, AALP_AA4G020400, AALP_AA6G273300,
AALP_AA7G266600, AALP_AA2G005200, AALP_AA3G306500, AALP_AA1G315300, AALP_AA8G104900, AALP_AA5G077800, AALP_AA6G163800, AALP_AA5G272700, AALP_AA2G017300, AALP_AA3G276000, AALP_AA1G104700, AALP_AA8G488700, AALP_AA3G277000, AALP_AA1G337600, AALP_AA3G058200, AALP_AA5G114900, AALP_AA1G341600, AALP_AA6G353800, AALP_AA6G164900, AALP_AA5G136400, AALP_AA2G050400, AALP_AA8G409600, AALP_AA4G063800, AALP_AA6G127000, AALP_AA3G358600,
AALP_AA3G044100, AALP_AA6G183500, AALP_AA2G141500, AALP_AA8G250000, AALP_AA3G162900, AALP_AA2G008500, AALP_AA4G222800, AALP_AA8G105300, AALP_AA7G250800, AALP_AA1G197200, AALP_AA5G061400, AALP_AAs44589U000100, AALP_AA3G224500, AALP_AAs69390U000100, AALP_AAs53372U000100, AALP_AA6G315900, AALP_AA6G302000, AALP_AA8G194600, AALP_AA2G032700, AALP_AA4G015700, AALP_AA5G075000, AALP_AA8G064800, AALP_AA1G259900, AALP_AA1G094400, AALP_AA2G247900,
AALP_AA6G034000, AALP_AA8G313100, AALP_AA6G081000, AALP_AAs67696U000400, AALP_AA3G358100, AALP_AA7G225300, AALP_AA5G262200, AALP_AAs52928U000400, AALP_AA3G300300, AALP_AA6G183900, AALP_AA2G204500, AALP_AA8G275900, AALP_AA8G357900, AALP_AA2G255200, AALP_AA6G104400, AALP_AAs41141U000100, AALP_AA4G214800, AALP_AA6G257300, AALP_AAs66884U000100, AALP_AA7G047800, AALP_AA5G202900, AALP_AA7G139200, AALP_AA2G035500, AALP_AAs73856U000200, AALP_AAs63550U000100,
AALP_AA6G173900, AALP_AA2G085200, AALP_AA4G228700, AALP_AA6G228800, AALP_AAs46043U000100, AALP_AA6G020000, AALP_AA3G192400, AALP_AA2G026000, AALP_AA5G029100, AALP_AA3G102000, AALP_AA8G409800, AALP_AA5G193200, AALP_AA3G356300, AALP_AA2G157500, AALP_AA5G075700, AALP_AA1G039900, AALP_AA8G405800, AALP_AA8G068900, AALP_AA1G134400, AALP_AA3G261200, AALP_AA8G177000, AALP_AA5G132500, AALP_AA6G311900, AALP_AA8G276200, AALP_AA7G074600,
AALP_AA3G111500, AALP_AA4G021100, AALP_AA2G144700, AALP_AA7G129700, AALP_AA8G444500, AALP_AA8G135700, AALP_AA3G321000, AALP_AA1G166500, AALP_AA2G067800, AALP_AA1G009000, AALP_AA4G023900, AALP_AA6G153200, AALP_AA8G195400, AALP_AA5G115600, AALP_AA7G046300, AALP_AA2G001600, AALP_AA2G056900, MLO, AALP_AA2G057700, AALP_AAs51800U000200, AALP_AA7G071000, AALP_AA5G000800, AALP_AA4G067300, AALP_AAs65364U000100, AALP_AA4G049200,
AALP_AA2G177300, AALP_AA8G130200, AALP_AA3G145400, AALP_AA8G232000, AALP_AA2G001500, AALP_AA8G253700, AALP_AA2G203900, AALP_AA8G261600, AALP_AA2G184100, AALP_AA5G003800, AALP_AA8G178700, AALP_AA6G070200, AALP_AA2G180800, AALP_AA7G222700, AALP_AA8G144700, AALP_AAs65278U000200, AALP_AA4G243800, AALP_AA2G192500, AALP_AA8G294000, AALP_AA4G232300, AALP_AA2G120800, AALP_AA8G484100, AALP_AA7G128400, AALP_AA4G010800, AALP_AA1G118300,
AALP_AA6G313700, AALP_AA8G341900, AALP_AA3G158600, AALP_AA6G270900, AALP_AA5G150600, AALP_AA1G012200, AALP_AA3G372700, AALP_AAs50802U000100, AALP_AA3G270600, AALP_AA8G187400, AALP_AA6G187400, AALP_AA5G013200, AALP_AA4G155900, AALP_AA7G002300, AALP_AA7G142100, AALP_AA3G019500, AALP_AA1G180600, AALP_AA8G514800, AALP_AAs52698U000100, AALP_AA1G079200, AALP_AA7G029500, AALP_AA5G063800, AALP_AAs72314U000200, AALP_AA4G099400, AALP_AA8G092700,
AALP_AA3G005800, AALP_AA6G174600, AALP_AA4G096200, AALP_AA8G381800, AALP_AAs53632U000100, AALP_AA3G236800, AALP_AA8G355600, AALP_AA3G322200, AALP_AA2G105000, AALP_AA4G129600, AALP_AA5G084900, AALP_AAs50254U000100, AALP_AA8G278400, AALP_AA3G242000, AALP_AA2G038800, AALP_AA7G087000, AALP_AA5G164700, AALP_AA1G174400, AALP_AA6G115300, AALP_AA1G012300, AALP_AA4G037700, AALP_AA3G186600, AALP_AA1G089200, AALP_AA4G154600, AALP_AA2G052200,
AALP_AA3G019000, AALP_AAs72293U000200, AALP_AA3G052300, AALP_AA2G213200, AALP_AA3G367000, AALP_AA3G051800, AALP_AA8G305500, AALP_AA8G154500, AALP_AA4G168800, AALP_AA2G013600, AALP_AA4G169700, AALP_AA7G266700, AALP_AA6G269000, AALP_AA6G268600, AALP_AA7G271800, AALP_AA8G170200, AALP_AA3G127500, AALP_AAs41881U000600, AALP_AA4G212000, AALP_AA1G246200, AALP_AA6G012800, AALP_AA3G270700, AALP_AA7G117200, AALP_AA6G315500, AALP_AA2G238100,
AALP_AA1G322400, AALP_AA5G144100, AALP_AA6G161100, AALP_AA1G236600, AALP_AA5G029600, AALP_AA4G259300, AALP_AA6G169400, AALP_AA7G115800, AALP_AA8G187300, AALP_AA8G437600, AALP_AA2G154200, AALP_AA7G059300, AALP_AA1G043300, AALP_AA8G368600, AALP_AA2G256500, AALP_AA6G301600, AALP_AAs48002U000200, AALP_AA7G247000, AALP_AA4G233400, AALP_AA2G021800, AALP_AA7G080100, AALP_AA3G366500, AALP_AA6G262800, AALP_AA6G304900, AALP_AA8G349200,
AALP_AA2G145900, AALP_AA7G227900, AALP_AA7G049400, AALP_AA5G026700, AALP_AA7G257600, AALP_AA1G117200, AALP_AA8G472300, AALP_AA1G262000, AALP_AA3G365800, AALP_AA7G142500, AALP_AA4G232400, AALP_AA3G016300, AALP_AA4G126700, AALP_AA5G276500, AALP_AA4G233300, AALP_AAs57819U000100, MENG, AALP_AA6G037200, AALP_AA7G135800, AALP_AA5G150700, AALP_AA8G357700, AALP_AA3G021800, AALP_AA6G170800, AALP_AA4G272800, AALP_AAs47660U000100,
AALP_AA8G341500, AALP_AAs40159U000100, AALP_AA8G283700, AALP_AA1G025700, AALP_AA8G084300, AALP_AA7G172200, AALP_AA7G027900, AALP_AA5G228600, AALP_AA5G068800, AALP_AA1G036100, AALP_AA2G251300, AALP_AA6G205700, AALP_AA3G225400, AALP_AA1G289900, AALP_AA6G157200, AALP_AA2G119600, AALP_AA3G017500, AALP_AA6G156100, AALP_AA3G051900, AALP_AA8G260100, AALP_AAs49017U000100, AALP_AA5G229400, AALP_AA3G182500, AALP_AA2G091800, AALP_AA1G056000,
AALP_AA7G278400, AALP_AA8G289000, AALP_AAs54475U000100, AALP_AA3G175600, AALP_AA4G091400, AALP_AA4G178100, AALP_AA4G150800, AALP_AA8G421300, AALP_AA4G226800, AALP_AA4G162200, AALP_AA4G040800, AALP_AA8G081900, AALP_AA4G040300, AALP_AA1G308800, AALP_AA4G203200, AALP_AA1G195600, AALP_AA5G059500, AALP_AA4G007100, AALP_AA8G221100, AALP_AA5G019400, AALP_AA4G164600, AALP_AA7G094400, AALP_AAs46780U000300, AALP_AA2G192700, AALP_AA6G286300,
AALP_AA8G225500, AALP_AA8G399400, AALP_AA4G085400, AALP_AA2G135300, AALP_AA8G359400, AALP_AA6G003000, AALP_AA8G488300, AALP_AA8G495200, AALP_AA8G268400, AALP_AA8G154800, AALP_AA1G259400, AALP_AA7G267500, AALP_AA1G287400, AALP_AA3G174100, AALP_AA8G261700, AALP_AA8G486300, AALP_AA4G147700, AALP_AA2G140700, AALP_AAs65810U000200, AALP_AA1G268500, AALP_AA2G125800, AALP_AA1G204100, AALP_AA4G020500, AALP_AA4G157900, AALP_AA6G299400,
AALP_AA1G224700, AALP_AA8G277200, AALP_AA3G286500, AALP_AAs70586U000200, AALP_AAs62675U000100, AALP_AA1G001800, AALP_AA2G188700, AALP_AA7G123900, AALP_AA1G145900, AALP_AAs73823U000100, AALP_AA2G018300, AALP_AA7G162700, AALP_AA8G047500, AALP_AAs50448U000500, AALP_AA3G316500, AALP_AAs60946U000200, AALP_AA4G011200, AALP_AA7G101100, AALP_AA5G130300, AALP_AA6G045300, AALP_AA6G220300, AALP_AA3G181400, AALP_AA4G004900, AALP_AA8G211100, AALP_AA2G130200,
AALP_AA8G500600, AALP_AA3G123300, AALP_AA3G185400, AALP_AA8G181100, AALP_AA6G309800, AALP_AA8G252500, AALP_AA4G066900, AALP_AA6G062100, AALP_AA3G026900, AALP_AA1G295000, AALP_AA1G245400, AALP_AA2G184000, AALP_AA3G305400, AALP_AA6G350600, AALP_AA4G247900, AALP_AA8G322700, AALP_AA6G019600, AALP_AA2G028600, AALP_AA2G137600, AALP_AA8G303300, AALP_AA1G231000, AALP_AA1G316200, AALP_AA4G264100
